Coenzyme A biosynthesis in Caldanaerovirga acetigignens

Class: Cofactor biosynthesis. Proteins placed by automatic annotation (unreviewed entries).

Sub-pathway: CoA from (R)-pantothenate
Step 1 of 5: pantothenate kinase (EC 2.7.1.33). Genes: coaX (SAMN05660826_01689, A0A1M7KSH8)
  (R)-pantothenate + ATP = (R)-4'-phosphopantothenate + ADP + H(+) [RHEA:16373]
Step 3 of 5: phosphopantothenoylcysteine decarboxylase (EC 4.1.1.36); phosphopantothenate--cysteine ligase (CTP) (EC 6.3.2.5). Genes: coaBC (SAMN05660826_00177, A0A1M7FWP7)
  N-[(R)-4-phosphopantothenoyl]-L-cysteine + H(+) = (R)-4'-phosphopantetheine + CO2 [RHEA:16793]
  (R)-4'-phosphopantothenate + L-cysteine + CTP = N-[(R)-4-phosphopantothenoyl]-L-cysteine + CMP + diphosphate + H(+) [RHEA:19397]
Step 4 of 5: pantetheine-phosphate adenylyltransferase (EC 2.7.7.3). Genes: coaD (SAMN05660826_00193, A0A1M7FXX4)
  (R)-4'-phosphopantetheine + ATP + H(+) = 3'-dephospho-CoA + diphosphate [RHEA:19801]
Step 5 of 5: dephospho-CoA kinase (EC 2.7.1.24). Genes: coaE (SAMN05660826_01325, A0A1M7JSL1)
  3'-dephospho-CoA + ATP = ADP + CoA + H(+) [RHEA:18245]
